Glutathione metabolism in Peucedramus taeniatus

Class: Sulfur metabolism. Proteins placed by automatic annotation (unreviewed entries).

Member: glutathione gamma-glutamate hydrolase (EC 3.4.19.13); gamma-glutamyltransferase (EC 2.3.2.2). Genes: Ggt1 (PEUTAE_R04341, A0A852F689)
  glutathione + H2O = L-cysteinylglycine + L-glutamate [RHEA:28807]
  an N-terminal (5-L-glutamyl)-[peptide] + an alpha-amino acid = 5-L-glutamyl amino acid + an N-terminal L-alpha-aminoacyl-[peptide] [RHEA:23904]
  an S-substituted glutathione + H2O = an S-substituted L-cysteinylglycine + L-glutamate [RHEA:59468]
Member: glutathione gamma-glutamate hydrolase (EC 3.4.19.13); gamma-glutamyltransferase (EC 2.3.2.2); leukotriene-C4 hydrolase (EC 3.4.19.14). Genes: Ggt5 (PEUTAE_R08986, A0A852F6L6)
  an S-substituted glutathione + H2O = an S-substituted L-cysteinylglycine + L-glutamate [RHEA:59468]
  an N-terminal (5-L-glutamyl)-[peptide] + an alpha-amino acid = 5-L-glutamyl amino acid + an N-terminal L-alpha-aminoacyl-[peptide] [RHEA:23904]
  glutathione + H2O = L-cysteinylglycine + L-glutamate [RHEA:28807]
  leukotriene C4 + H2O = leukotriene D4 + L-glutamate [RHEA:31563]
  S-[(2E,6E,10E)-geranylgeranyl]-L-glutathione + H2O = S-[(2E,6E,10E)-geranylgeranyl]-L-cysteinylglycine + L-glutamate [RHEA:65120]
